Lipid metabolism > lipid degradation > fatty acid degradation > auxiliary degradation activities > dienoyl-CoA reductase
Amborella trichopoda, MapMan bin assignment (PLAZA 5.0)

Identifier: 5.7.3.5.3
Parent bin: Lipid metabolism > lipid degradation > fatty acid degradation > auxiliary degradation activities

Genes assigned to this bin (1):
- ATR0697G295
